Organism: Hordeum vulgare
Source: MapMan bin assignment (PLAZA 5.0)

Component (1):
Horvu_MOREX_3H01G212700

Component (1):
Horvu_MOREX_6H01G321000

MapMan bin: DNA damage response > homologous recombination repair (HR) > Smc5-Smc6 complex > NSE5-NSE6 subcomplex
Identifier: 14.3.6.3
Parent bin: DNA damage response > homologous recombination repair (HR) > Smc5-Smc6 complex
Child terms with annotated genes: DNA damage response > homologous recombination repair (HR) > Smc5-Smc6 complex > NSE5-NSE6 subcomplex > component NSE5 (1); DNA damage response > homologous recombination repair (HR) > Smc5-Smc6 complex > NSE5-NSE6 subcomplex > component NSE6/SNI1 (1)
